MapMan bin: Protein homeostasis > ubiquitin-proteasome system > ubiquitin-fold protein conjugation > ubiquitin conjugation (ubiquitylation) > polyubiquitination > Ubc13-Uev1 conjugating E2 complex > component Uev1
Species: Amborella trichopoda
Database: MapMan bin assignment (PLAZA 5.0)
Identifier: 19.2.2.1.5.1.2
Parent bin: Protein homeostasis > ubiquitin-proteasome system > ubiquitin-fold protein conjugation > ubiquitin conjugation (ubiquitylation) > polyubiquitination > Ubc13-Uev1 conjugating E2 complex

Genes assigned to this bin (3):
- ATR0564G002
- ATR0579G145
- ATR0772G091
